MapMan bin: Multi-process regulation > phosphatidylinositol and inositol phosphate system > biosynthesis > inositol phosphate kinase activities > inositol polyphosphate kinase (ITPK)
Species: Zostera marina
Database: MapMan bin assignment (PLAZA 5.0)
Identifier: 27.5.1.5.3
Parent bin: Multi-process regulation > phosphatidylinositol and inositol phosphate system > biosynthesis > inositol phosphate kinase activities

Genes assigned to this bin (6):
- Zosma04g01740
- Zosma03g02710
- Zosma05g29200
- Zosma01g23660
- Zosma01g30200
- Zosma01g01180
